EMBL GEMs Thermoanaerobaculum aquaticum MP 01: Murein Recycling
Organism: Thermoanaerobaculum aquaticum MP 01
29 reactions and 18 genes.
The model file names no subsystems; reactions are grouped by the subsystem or pathway that their identifiers have in BiGG, VMH, KEGG or MetaCyc, so a group may be only a fragment of its pathway.

- L-alanine-L-glutamate + H2O => L-Alanine + L-Glutamate in the cytosol. L-alanyl-gamma-L-glutamate peptidase (EC 3.4.13.18), encoded by WP_038047767.1.
- H2O + Three disacharide linked murein units (tetrapeptide crosslinked tetrapeptide (A2pm->D-ala) & tetrapeptide corsslinked tetrapeptide (A2pm->D-ala)) (middle of chain) => Three disacharide linked murein units (tetrapeptide crosslinked tetrapeptide (A2pm->D-ala), one uncrosslinked tetrapaptide) (middle of chain) in the periplasm. Murein D,D-endopeptidase (murein4px4px4p) (periplasm), no gene assigned.
- Three disacharide linked murein units (tetrapeptide crosslinked tetrapeptide (A2pm->D-ala), one uncrosslinked tetrapaptide) (middle of chain) => N-Acetyl-D-glucosamine(anhydrous)N-Acetylmuramyl-tetrapeptide + Two disacharide linked murein units, tetrapeptide corsslinked tetrapeptide (A2pm->D-ala) (middle of chain) in the periplasm. Murein lytic transglycosylase (murein4px4p4p) (periplasm), encoded by WP_038050605.1 or WP_053334720.1 or WP_053334839.1 or WP_053334945.1.
- N-Acetyl-D-glucosamine(anhydrous)N-Acetylmuramyl-tetrapeptide [periplasm] + H+ [periplasm] => N-Acetyl-D-glucosamine(anhydrous)N-Acetylmuramyl-tetrapeptide [cytosol] + H+ [cytosol]. GlcNAc-anhMurNAc tetrapeptide transport in via proton symport (periplasm), encoded by WP_081799948.1.
- N-Acetyl-D-glucosamine(anhydrous)N-Acetylmuramyl-tetrapeptide + H2O => L-alanine-D-glutamate-meso-2,6-diaminoheptanedioate-D-alanine + N-Acetyl-D-glucosamine(anhydrous)N-Acetylmuramic acid in the cytosol. N-Acetyl-D-glucosamine(anhydrous)N-Acetylmuramyl-tetrapeptide amidase, encoded by WP_053334732.1.
- L-alanine-D-glutamate-meso-2,6-diaminoheptanedioate-D-alanine + H2O => L-alanine-D-glutamate-meso-2,6-diaminoheptanedioate + D-Alanine in the cytosol. Tetrapeptide L,D-carboxypeptidase, encoded by WP_081799906.1.
- L-alanine-D-glutamate-meso-2,6-diaminoheptanedioate + ATP + UDP-N-acetylmuramate => ADP + H+ + Phosphate + UDP-N-acetylmuramoyl-L-alanyl-D-gamma-glutamyl-meso-2,6-diaminopimelate in the cytosol. UDP-N-acetylmuramate:L-alanyl-gamma-D-glutamyl-meso-diaminopimelate ligase, encoded by WP_053334710.1.
- L-alanine-D-glutamate-meso-2,6-diaminoheptanedioate-D-alanine + ATP + UDP-N-acetylmuramate => ADP + H+ + Phosphate + UDP-N-acetylmuramoyl-L-alanyl-D-gamma-glutamyl-meso-2,6-diaminopimelate-D-alanine in the cytosol. UDP-N-acetylmuramate:L-alanyl-gamma-D-glutamyl-meso-diaminopimelate-D-alanine ligase, encoded by WP_053334710.1.
- H2O + UDP-N-acetylmuramoyl-L-alanyl-D-gamma-glutamyl-meso-2,6-diaminopimelate-D-alanine => D-Alanine + UDP-N-acetylmuramoyl-L-alanyl-D-gamma-glutamyl-meso-2,6-diaminopimelate in the cytosol. UDP-N-acetylmuramoyl-L-alanyl-D-gamma-glutamyl-meso-2,6-diaminopimelate-D-alanine L,D-carboxypeptidase, encoded by WP_081799906.1.
- N-Acetyl-D-glucosamine(anhydrous)N-Acetylmuramic acid + H2O => N-Acetyl-D-glucosamine + 1,6-anhydrous-N-Acetylmuramate in the cytosol. N-Acetyl-D-glucosamine(anhydrous)N-Acetylmuramyl beta -1,4-N-acetylglucosaminidase, encoded by WP_053334948.1 or WP_053335192.1.
- N-Acetyl-D-glucosamine + ATP => N-Acetyl-D-glucosamine 6-phosphate + ADP + H+ in the cytosol. N-acetylglucosamine kinase (EC 2.7.1.59), no gene assigned.
- 1,6-anhydrous-N-Acetylmuramate + ATP + H2O => N-acetylmuramate 6-phosphate + ADP + H+ in the cytosol. 1,6-anhydrous-N-Acetylmuramate kinase, no gene assigned.
- N-Acetyl-D-glucosamine(anhydrous)N-Acetylmuramyl-tetrapeptide + H2O => D-Alanine + N-Acetyl-D-glucosamine(anhydrous)N-Acetylmuramyl-tripeptide in the cytosol. N-Acetyl-D-glucosamine(anhydrous)N-Acetylmuramyl-tetrapeptide L,D-carboxypeptidase, encoded by WP_081799906.1.
- N-Acetyl-D-glucosamine(anhydrous)N-Acetylmuramyl-tripeptide + H2O => L-alanine-D-glutamate-meso-2,6-diaminoheptanedioate + N-Acetyl-D-glucosamine(anhydrous)N-Acetylmuramic acid in the cytosol. N-Acetyl-D-glucosamine(anhydrous)N-Acetylmuramyl-tripeptide amidase, encoded by WP_053334732.1.
- N-Acetyl-D-glucosamine(anhydrous)N-Acetylmuramyl-tripeptide + H2O => N-Acetyl-D-glucosamine + 1,6-anhydrous-N-Acetylmuramyl-tripeptide in the cytosol. N-Acetyl-D-glucosamine(anhydrous)N-Acetylmuramyl-tripeptide beta -1,4-N-acetylglucosaminidase, encoded by WP_053334948.1 or WP_053335192.1.
- 1,6-anhydrous-N-Acetylmuramyl-tripeptide + H2O => L-alanine-D-glutamate-meso-2,6-diaminoheptanedioate + 1,6-anhydrous-N-Acetylmuramate in the cytosol. Anhydrous-N-Acetylmuramyl-tripeptide amidase, encoded by WP_053334732.1.
- N-Acetyl-D-glucosamine(anhydrous)N-Acetylmuramyl-tetrapeptide + H2O => N-Acetyl-D-glucosamine + 1,6-anhydrous-N-Acetylmuramyl-tetrapeptide in the cytosol. N-Acetyl-D-glucosamine(anhydrous)N-Acetylmuramyl-tetrapeptide beta -1,4-N-acetylglucosaminidase, encoded by WP_053334948.1 or WP_053335192.1.
- 1,6-anhydrous-N-Acetylmuramyl-tetrapeptide + H2O => L-alanine-D-glutamate-meso-2,6-diaminoheptanedioate-D-alanine + 1,6-anhydrous-N-Acetylmuramate in the cytosol. Anhydrous-N-Acetylmuramyl-tetrapeptide amidase, encoded by WP_053334732.1.
- 1,6-anhydrous-N-Acetylmuramyl-tetrapeptide + H2O => D-Alanine + 1,6-anhydrous-N-Acetylmuramyl-tripeptide in the cytosol. Anhydrous-N-Acetylmuramyl-tetrapeptide L,D-carboxypeptidase, encoded by WP_081799906.1.
- H2O + Two disacharide linked murein units, tetrapeptide corsslinked tetrapeptide (A2pm->D-ala) (middle of chain) => Two linked disacharide tetrapeptide murein units (uncrosslinked, middle of chain) in the periplasm. Murein D,D-endopeptidase (murein4px4p) (periplasm), no gene assigned.
- Two linked disacharide tetrapeptide murein units (uncrosslinked, middle of chain) => 2 N-Acetyl-D-glucosamine(anhydrous)N-Acetylmuramyl-tetrapeptide in the periplasm. Murein lytic transglycosylase (murein4p4p) (periplasm), encoded by WP_038050605.1 or WP_053334720.1 or WP_053334839.1 or WP_053334945.1.
- H2O + Two disacharide linked murein units, tripeptide crosslinked tripeptide (A2pm->A2pm) (middle of chain) => Two linked disacharide tripeptide murein units (uncrosslinked, middle of chain) in the periplasm. Murein L,D-endopeptidase (murein3px3p) (periplasm), encoded by WP_038049245.1 or WP_038050393.1 or WP_053334932.1 or WP_053334943.1 or WP_053335058.1 or WP_081799861.1 or WP_081800101.1.
- Two linked disacharide tripeptide murein units (uncrosslinked, middle of chain) => 2 N-Acetyl-D-glucosamine(anhydrous)N-Acetylmuramyl-tripeptide in the periplasm. Murein lytic transglycosylase (murein3p3p) (periplasm), encoded by WP_038050605.1 or WP_053334720.1 or WP_053334839.1 or WP_053334945.1.
- N-Acetyl-D-glucosamine(anhydrous)N-Acetylmuramyl-tripeptide + H2O => L-alanine-D-glutamate-meso-2,6-diaminoheptanedioate + N-Acetyl-D-glucosamine(anhydrous)N-Acetylmuramic acid in the periplasm. N-Acetyl-D-glucosamine(anhydrous)N-Acetylmuramyl-tripeptide amidase (periplasm), encoded by WP_053334732.1.
- ATP [cytosol] + H2O [cytosol] + L-alanine-D-glutamate-meso-2,6-diaminoheptanedioate [periplasm] => L-alanine-D-glutamate-meso-2,6-diaminoheptanedioate [cytosol] + ADP [cytosol] + H+ [cytosol] + Phosphate [cytosol]. Tripeptide (LalaDgluMdap) transport via ABC system (periplasm), no gene assigned.
- N-Acetyl-D-glucosamine(anhydrous)N-Acetylmuramic acid [periplasm] + H+ [periplasm] => N-Acetyl-D-glucosamine(anhydrous)N-Acetylmuramic acid [cytosol] + H+ [cytosol]. GlcNAc-anhMurNAc transport in via proton symport (periplasm), encoded by WP_081799948.1.
- N-Acetyl-D-glucosamine(anhydrous)N-Acetylmuramyl-tripeptide [periplasm] + H+ [periplasm] => N-Acetyl-D-glucosamine(anhydrous)N-Acetylmuramyl-tripeptide [cytosol] + H+ [cytosol]. GlcNAc-anhMurNAc tripeptide transport in via proton symport (periplasm), encoded by WP_081799948.1.
- H2O + Two disacharide linked murein units, pentapeptide corsslinked tripeptide (A2pm->A2pm) (middle of chain) => Two linked disacharide pentapeptide and tripeptide murein units (uncrosslinked, middle of chain) in the periplasm. Murein L,D-endopeptidase (murein5px3p) (periplasm), encoded by WP_038049245.1 or WP_038050393.1 or WP_053334932.1 or WP_053334943.1 or WP_053335058.1 or WP_081799861.1 or WP_081800101.1.
- Two linked disacharide tetrapeptide and tripeptide murein units (uncrosslinked, middle of chain) => N-Acetyl-D-glucosamine(anhydrous)N-Acetylmuramyl-tripeptide + N-Acetyl-D-glucosamine(anhydrous)N-Acetylmuramyl-tetrapeptide in the periplasm. Murein lytic transglycosylase (murein4p3p) (periplasm), encoded by WP_038050605.1 or WP_053334720.1 or WP_053334839.1 or WP_053334945.1.

Genes: WP_081799906.1, WP_053334732.1, WP_053334948.1, WP_053335192.1, WP_081799948.1, WP_038047767.1, WP_038049245.1, WP_038050393.1, WP_053334932.1, WP_053334943.1, WP_053335058.1, WP_081799861.1, WP_081800101.1, WP_038050605.1, WP_053334720.1, WP_053334839.1, WP_053334945.1, WP_053334710.1